One subsystem of Chlorella Ohadii GEM (fayazsoleymani/c_ohadii_GEM), a genome-scale metabolic model of Chlorella ohadii: 24 reactions and 11 genes.
The model file names no subsystems; reactions are grouped by the subsystem or pathway that their identifiers have in BiGG, VMH, KEGG or MetaCyc, so a group may be only a fragment of its pathway.

1. acireductone synthase, EC 3.1.3.77
   5-(methylsulfanyl)-2,3-dioxopentyl 1-phosphate [cytoplasm] + H2O [cytoplasm] + 1.13552e-05 prot_KAI7838053.1 [0] → 1,2-dihydroxy-5-(methylsulfanyl)pent-1-en-3-one [cytoplasm] + phosphate [cytoplasm] + H+ [cytoplasm]
   Genes: KAI7838539.1

2. D-cysteine desulfhydrase, PLP-dependent, EC 4.4.1.15
   D-cysteine [mitochondrion] + H2O [mitochondrion] + 3.02447e-05 prot_KAI7838787.1 [0] → pyruvate [mitochondrion] + ammonium [mitochondrion] + hydrogen sulfide [mitochondrion]
   Genes: KAI7843891.1

3. L-cystine beta-lyase, EC 4.4.1.35
   L-cystine + H2O → ammonium + S-sulfanyl-L-cysteine + pyruvate  (cytoplasm)
   Genes: KAI7845889.1 or KAI7841270.1 or KAI7840160.1 or KAI7841107.1 or KAI7839042.1

4. L-cystathionine L-homocysteine-lyase (deaminating; pyruvate-forming)
   L-cystathionine [cytoplasm] + H2O [cytoplasm] → pmet_R01286 [0]
   Genes: KAI7845889.1 or KAI7841270.1 or KAI7841107.1

5. Beta-cystathionase
   5.31121e-05 prot_KAI7845889.1 [0] + pmet_R01286 [0] → ammonia [cytoplasm] + L-homocysteine [cytoplasm] + pyruvate [cytoplasm]

6. Beta-cystathionase
   2.31645e-05 prot_KAI7841270.1 [0] + pmet_R01286 [0] → ammonia [cytoplasm] + L-homocysteine [cytoplasm] + pyruvate [cytoplasm]

7. Beta-cystathionase
   1.47228e-05 prot_KAI7841107.1 [0] + pmet_R01286 [0] → ammonia [cytoplasm] + L-homocysteine [cytoplasm] + pyruvate [cytoplasm]

8. L-alanine:2-oxobutanoate aminotransferase
   L-alanine [mitochondrion] + 2-oxobutanoate [mitochondrion] + 4.08616e-05 prot_KAI7841584.1 [0] → (S)-2-aminobutanoate [mitochondrion] + pyruvate [mitochondrion]
   Genes: KAI7843702.1

9. L-Homoserine:NAD+ oxidoreductase_mitochondrion
   H+ + NADH + L-aspartate 4-semialdehyde → NAD+ + L-homoserine  (mitochondrion)
   Genes: KAI7842466.1 or KAI7836463.1 or KAI7842465.1

10. O-Acetyl-L-homoserine succinate-lyase (adding cysteine)_chloroplast
   acetate + L-cystathionine → L-cysteine + O-acetyl-L-homoserine  (chloroplast)
   Genes: KAI7839042.1 or KAI7840160.1 or KAI7841107.1

11. O-succinyl-L-homoserine sulfhydrylase, EC 2.5.1.48
   hydrogen sulfide [cytoplasm] + O-Succinyl-L-homoserine [cytoplasm] → pmet_RXN-9384 [0]
   Genes: KAI7839042.1 or KAI7840160.1 or KAI7841107.1 Closed in the default model.

12. Beta-cystathionase
   3.60682e-05 prot_KAI7845889.1 [0] + pmet_R01286 [boundary] →

13. Beta-cystathionase
   1.39649e-05 prot_KAI7841270.1 [0] + pmet_R01286 [boundary] →

14. Beta-cystathionase
   1.09322e-05 prot_KAI7841107.1 [0] + pmet_R01286 [boundary] →

15. 3-Mercaptopyruvate:cyanide sulfurtransferase
   5.51253e-06 prot_KAI7841183.1 + pmet_R03105 →  (0)

16. 3-Mercaptopyruvate:cyanide sulfurtransferase
   8.11747e-06 prot_KAI7842175.1 + pmet_R03105 →  (0)

17. 3-Mercaptopyruvate:cyanide sulfurtransferase
   3.2258e-06 prot_KAI7841183.1 [0] + pmet_R03105 [boundary] →

18. 3-Mercaptopyruvate:cyanide sulfurtransferase
   4.61084e-06 prot_KAI7842175.1 [0] + pmet_R03105 [boundary] →

19. O-Acetyl-L-homoserine succinate-lyase (adding cysteine)
   2.6703e-05 prot_KAI7839042.1 + pmet_R03217 →  (0)

20. O-Acetyl-L-homoserine succinate-lyase (adding cysteine)
   1.80423e-05 prot_KAI7840160.1 + pmet_R03217 →  (0)

21. O-Acetyl-L-homoserine succinate-lyase (adding cysteine)
   1.52615e-05 prot_KAI7841107.1 + pmet_R03217 →  (0)

22. O-Acetyl-L-homoserine succinate-lyase (adding cysteine)
   2.16801e-05 prot_KAI7839042.1 [0] + pmet_R03217 [boundary] →

23. O-Acetyl-L-homoserine succinate-lyase (adding cysteine)
   1.60169e-05 prot_KAI7840160.1 [0] + pmet_R03217 [boundary] →

24. O-Acetyl-L-homoserine succinate-lyase (adding cysteine)
   1.19534e-05 prot_KAI7841107.1 [0] + pmet_R03217 [boundary] →

Genes: KAI7838539.1, KAI7843891.1, KAI7845889.1, KAI7841270.1, KAI7840160.1, KAI7841107.1, KAI7839042.1, KAI7843702.1, KAI7842466.1, KAI7836463.1, KAI7842465.1

Subsystem: Cysteine and methionine metabolism